# RNA degradation - Lysobacter capsici
KEGG pathway lcp03018
Organism: Lysobacter capsici (Prokaryotes > Bacteria > other Gammaproteobacteria > Lysobacter)
Derived from the reference map by orthology, which does not show that the pathway is active here.
Class: Genetic Information Processing > Folding, sorting and degradation

Genes:
LC55x_0829: NUDIX domain protein [K08311; EC 3.6.1.-]
LC55x_2288: ribonuclease, Rne/Rng family domain protein [K08300; EC 3.1.26.12]
rhlB (LC55x_5029): ATP dependent RNA helicase RhlB [K03732; EC 5.6.2.7]
eno (LC55x_3696): phosphopyruvate hydratase [K01689; EC 4.2.1.11]
pnp (LC55x_2994): polyribonucleotide nucleotidyltransferase [K00962; EC 2.7.7.8]
LC55x_1767: DEAD-box-containing ATP-dependent RNA helicase family member [K11927; EC 5.6.2.7]
rnr (LC55x_1898): ribonuclease R [K12573; EC 3.1.13.1]
LC55x_2089: hypothetical protein [K05592; EC 5.6.2.7]
recQ (LC55x_4166): ATP-dependent DNA helicase RecQ [K03654; EC 5.6.2.4]
rho (LC55x_5031): transcription termination factor Rho [K03628]
dnaK (LC55x_2473): chaperone protein DnaK [K04043]
groL (LC55x_0895): chaperonin GroL [K04077; EC 5.6.1.7]
hfq (LC55x_3670): RNA chaperone Hfq [K03666]
ppk1 (LC55x_3510): polyphosphate kinase 1 [K00937; EC 2.7.4.1]
ppk2 (LC55x_3988): polyphosphate kinase 2 [K22468; EC 2.7.4.34]
pcnB (LC55x_2041): poly(A) polymerase family protein [K00970; EC 2.7.7.19]
